L-methionine biosynthesis via de novo pathway in Callosobruchus maculatus

Class: Amino-acid biosynthesis. Proteins placed by automatic annotation (unreviewed entries).

Other members. Genes: CALMAC_LOCUS858 (A0A653BH90)
